One subsystem of Gut microbiome atlas model msp_0290, a genome-scale metabolic model of Anaeromassilibacillus sp. Marseille-P3876 (metagenomic species pangenome msp_0290): 158 reactions.
The model file names no subsystems; reactions are grouped by the subsystem or pathway that their identifiers have in BiGG, VMH, KEGG or MetaCyc, so a group may be only a fragment of its pathway.

1. t_Cl
   Cl- [boundary] <=> Cl- [cytosol]

2. t_Sulfate
   Sulfate [boundary] <=> Sulfate [cytosol]

3. t_Cu2+
   Cu2+ [boundary] <=> Cu2+ [cytosol]

4. t_Mg
   Mg [boundary] <=> Mg [cytosol]

5. t_Ca2+
   Ca2+ [boundary] <=> Ca2+ [cytosol]

6. t_NH3
   NH3 [boundary] <=> NH3 [cytosol]

7. t_H2O
   H2O [boundary] <=> H2O [cytosol]

8. t_Biomass
   Biomass [boundary] <=> Biomass [cytosol]

9. t_D-Lactate
   D-Lactate [boundary] <=> D-Lactate [cytosol]

10. t_Ethanol
   Ethanol [boundary] <=> Ethanol [cytosol]

11. t_Formate
   Formate [boundary] <=> Formate [cytosol]

12. t_H2
   H2 [boundary] <=> H2 [cytosol]

13. t_L-Lactate
   L-Lactate [boundary] <=> L-Lactate [cytosol]

14. t_Phosphate
   Phosphate [boundary] <=> Phosphate [cytosol]

15. t_Propionate
   Propionate [boundary] <=> Propionate [cytosol]

16. t_O2
   O2 [boundary] <=> O2 [cytosol]

17. t_D-Glucose
   D-Glucose [boundary] <=> D-Glucose [cytosol]

18. t_CO2
   CO2 [boundary] <=> CO2 [cytosol]

19. t_Acetate
   Acetate [boundary] <=> Acetate [cytosol]

20. t_Succinate
   Succinate [boundary] <=> Succinate [cytosol]

21. t_(S,S)-2,3-Butanediol
   (S,S)-2,3-Butanediol [boundary] <=> (S,S)-2,3-Butanediol [cytosol]

22. t_H2S
   H2S [boundary] <=> H2S [cytosol]

23. t_Fe2
   Fe2+ [boundary] <=> Fe2+ [cytosol]

24. t_fe3
   fe3 [boundary] <=> fe3 [cytosol]

25. t_Acetaldehyde
   Acetaldehyde [boundary] <=> Acetaldehyde [cytosol]

26. t_Adenosine
   Adenosine [boundary] <=> Adenosine [cytosol]

27. t_AMP
   AMP [boundary] <=> AMP [cytosol]

28. t_Amylotriose
   Amylotriose [boundary] <=> Amylotriose [cytosol]

29. t_BIOT
   BIOT [boundary] <=> BIOT [cytosol]

30. t_Choline
   Choline [boundary] <=> Choline [cytosol]

31. t_Cytidine
   Cytidine [boundary] <=> Cytidine [cytosol]

32. t_Cytosine
   Cytosine [boundary] <=> Cytosine [cytosol]

33. t_DAlanine
   D-Alanine [boundary] <=> D-Alanine [cytosol]

34. t_Deoxyadenosine
   Deoxyadenosine [boundary] <=> Deoxyadenosine [cytosol]

35. t_Deoxycytidine
   Deoxycytidine [boundary] <=> Deoxycytidine [cytosol]

36. t_Deoxyguanosine
   Deoxyguanosine [boundary] <=> Deoxyguanosine [cytosol]

37. t_Deoxyinosine
   Deoxyinosine [boundary] <=> Deoxyinosine [cytosol]

38. t_Deoxyuridine
   Deoxyuridine [boundary] <=> Deoxyuridine [cytosol]

39. t_DRibose
   D-Ribose [boundary] <=> D-Ribose [cytosol]

40. t_DSerine
   D-Serine [boundary] <=> D-Serine [cytosol]

41. t_Glycerol
   Glycerol [boundary] <=> Glycerol [cytosol]

42. t_GSH
   GSH [boundary] <=> GSH [cytosol]

43. t_Guanine
   Guanine [boundary] <=> Guanine [cytosol]

44. t_H2S2O3
   H2S2O3 [boundary] <=> H2S2O3 [cytosol]

45. t_Heme
   Heme [boundary] <=> Heme [cytosol]

46. t_Homocysteine
   Homocysteine [boundary] <=> Homocysteine [cytosol]

47. t_HYXN
   HYXN [boundary] <=> HYXN [cytosol]

48. t_Inosine
   Inosine [boundary] <=> Inosine [cytosol]

49. t_LACT
   LACT [boundary] <=> LACT [cytosol]

50. t_LAlanine
   L-Alanine [boundary] <=> L-Alanine [cytosol]

51. t_LArabinose
   L-Arabinose [boundary] <=> L-Arabinose [cytosol]

52. t_LArginine
   L-Arginine [boundary] <=> L-Arginine [cytosol]

53. t_LAsparagine
   L-Asparagine [boundary] <=> L-Asparagine [cytosol]

54. t_LAspartate
   L-Aspartate [boundary] <=> L-Aspartate [cytosol]

55. t_LCysteine
   L-Cysteine [boundary] <=> L-Cysteine [cytosol]

56. t_LGlutamate
   L-Glutamate [boundary] <=> L-Glutamate [cytosol]

57. t_LGlutamine
   L-Glutamine [boundary] <=> L-Glutamine [cytosol]

58. t_LHistidine
   L-Histidine [boundary] <=> L-Histidine [cytosol]

59. t_LInositol
   L-Inositol [boundary] <=> L-Inositol [cytosol]

60. t_LIsoleucine
   L-Isoleucine [boundary] <=> L-Isoleucine [cytosol]

61. t_LLeucine
   L-Leucine [boundary] <=> L-Leucine [cytosol]

62. t_LLysine
   L-Lysine [boundary] <=> L-Lysine [cytosol]

63. t_LMethionine
   L-Methionine [boundary] <=> L-Methionine [cytosol]

64. t_LPhenylalanine
   L-Phenylalanine [boundary] <=> L-Phenylalanine [cytosol]

65. t_LThreonine
   L-Threonine [boundary] <=> L-Threonine [cytosol]

66. t_LTryptophan
   L-Tryptophan [boundary] <=> L-Tryptophan [cytosol]

67. t_LTyrosine
   L-Tyrosine [boundary] <=> L-Tyrosine [cytosol]

68. t_LValine
   L-Valine [boundary] <=> L-Valine [cytosol]

69. t_Maltose
   Maltose [boundary] <=> Maltose [cytosol]

70. t_Niacin
   Niacin [boundary] <=> Niacin [cytosol]

71. t_Ornithine
   Ornithine [boundary] <=> Ornithine [cytosol]

72. t_PPi
   PPi [boundary] <=> PPi [cytosol]

73. t_Pyridoxol
   Pyridoxol [boundary] <=> Pyridoxol [cytosol]

74. t_XAN
   XAN [boundary] <=> XAN [cytosol]

75. t_1,3Propanediol
   1,3-Propanediol [boundary] <=> 1,3-Propanediol [cytosol]

76. t_5Deoxyadenosine
   5'-Deoxyadenosine [boundary] <=> 5'-Deoxyadenosine [cytosol]

77. t_Acetoacetate
   Acetoacetate [boundary] <=> Acetoacetate [cytosol]

78. t_BET
   BET [boundary] <=> BET [cytosol]

79. t_Calomide
   Calomide [boundary] <=> Calomide [cytosol]

80. t_Cbl
   Cbl [boundary] <=> Cbl [cytosol]

81. t_Citrate
   Citrate [boundary] <=> Citrate [cytosol]

82. t_CysGly
   Cys-Gly [boundary] <=> Cys-Gly [cytosol]

83. t_Glycine
   Glycine [boundary] <=> Glycine [cytosol]

84. t_Glycolaldehyde
   Glycolaldehyde [boundary] <=> Glycolaldehyde [cytosol]

85. t_LProline
   L-Proline [boundary] <=> L-Proline [cytosol]

86. t_Maltohexaose
   Maltohexaose [boundary] <=> Maltohexaose [cytosol]

87. t_Methanol
   Methanol [boundary] <=> Methanol [cytosol]

88. t_NAcetylDglucosamine
   N-Acetyl-D-glucosamine [boundary] <=> N-Acetyl-D-glucosamine [cytosol]

89. t_PM
   PM [boundary] <=> PM [cytosol]

90. t_Putrescine
   Putrescine [boundary] <=> Putrescine [cytosol]

91. t_Pyridoxal
   Pyridoxal [boundary] <=> Pyridoxal [cytosol]

92. t_Riboflavin
   Riboflavin [boundary] <=> Riboflavin [cytosol]

93. t_Sorbitol
   Sorbitol [boundary] <=> Sorbitol [cytosol]

94. t_Spermidine
   Spermidine [boundary] <=> Spermidine [cytosol]

95. t_Sucrose
   Sucrose [boundary] <=> Sucrose [cytosol]

96. t_Taurine
   Taurine [boundary] <=> Taurine [cytosol]

97. t_Thiamin
   Thiamin [boundary] <=> Thiamin [cytosol]

98. t_Thyminose
   Thyminose [boundary] <=> Thyminose [cytosol]

99. t_TRHL
   TRHL [boundary] <=> TRHL [cytosol]

100. t_Uracil
   Uracil [boundary] <=> Uracil [cytosol]

101. t_Uridine
   Uridine [boundary] <=> Uridine [cytosol]

102. t_Mn2+
   Mn2+ [boundary] <=> Mn2+ [cytosol]

103. t_Fumarate
   Fumarate [boundary] <=> Fumarate [cytosol]

104. t_Oxidized glutathione
   Oxidized glutathione [boundary] <=> Oxidized glutathione [cytosol]

105. t_Adenine
   Adenine [boundary] <=> Adenine [cytosol]

106. t_Nicotinamide
   Nicotinamide [boundary] <=> Nicotinamide [cytosol]

107. t_4-Hydroxybenzoate
   4-Hydroxybenzoate [boundary] <=> 4-Hydroxybenzoate [cytosol]

108. t_Co2+
   Co2+ [boundary] <=> Co2+ [cytosol]

109. t_D-Glutamate
   D-Glutamate [boundary] <=> D-Glutamate [cytosol]

110. t_Chorismate
   Chorismate [boundary] <=> Chorismate [cytosol]

111. t_Folate
   Folate [boundary] <=> Folate [cytosol]

112. t_N-Acetyl-D-mannosamine
   N-Acetyl-D-mannosamine [boundary] <=> N-Acetyl-D-mannosamine [cytosol]

113. t_Siroheme
   Siroheme [boundary] <=> Siroheme [cytosol]

114. t_Selenate
   Selenate [boundary] <=> Selenate [cytosol]

115. t_Menaquinone 7
   Menaquinone 7 [boundary] <=> Menaquinone 7 [cytosol]

116. NADH dehydrogenase (menaquinone-7 & 4 protons), EC 1.6.5.3
   NADH [cytosol] + 5 H+ [cytosol] + Menaquinone 7 [cytosol] => NAD [cytosol] + mql7 [cytosol] + 4 H+ [extracellularC]

117. NADH dehydrogenase (Menaquinone 7 & 2 protons)
   NADH [cytosol] + 3 H+ [cytosol] + Menaquinone 7 [cytosol] => NAD [cytosol] + mql7 [cytosol] + 2 H+ [extracellularC]

118. t_2-Demethylmenaquinone 8
   2-Demethylmenaquinone 8 [boundary] <=> 2-Demethylmenaquinone 8 [cytosol]

119. NADH dehydrogenase (demethylmenaquinone-8 & 3 protons) (periplasm), EC 1.6.5.3
   NADH [cytosol] + 2-Demethylmenaquinone 8 [cytosol] + H+ [extracellularC] => NAD [cytosol] + 2-Demethylmenaquinol 8 [cytosol]

120. NADH dehydrogenase (demethylmenaquinone-8 & 2.8 protons), EC 1.6.5.3
   NADH [cytosol] + 3.8 H+ [cytosol] + 2-Demethylmenaquinone 8 [cytosol] => NAD [cytosol] + 2-Demethylmenaquinol 8 [cytosol] + 2.8 H+ [extracellularC]

121. t_Menaquinone 8
   Menaquinone 8 [boundary] <=> Menaquinone 8 [cytosol]

122. NADH dehydrogenase (menaquinone-8 & 3 protons) (periplasm), EC 1.6.5.3
   NADH [cytosol] + 4 H+ [cytosol] + Menaquinone 8 [cytosol] => NAD [cytosol] + Menaquinol 8 [cytosol] + 3 H+ [extracellularC]

123. NADH dehydrogenase (menaquinone-8 & 2 protons), EC 1.6.5.3
   NADH [cytosol] + 3 H+ [cytosol] + Menaquinone 8 [cytosol] => NAD [cytosol] + Menaquinol 8 [cytosol] + 2 H+ [extracellularC]

124. t_Ubiquinone-8
   Ubiquinone-8 [boundary] <=> Ubiquinone-8 [cytosol]

125. t_2-Oxobutyrate
   2-Oxobutyrate [boundary] <=> 2-Oxobutyrate [cytosol]

126. t_3MOP
   3MOP [boundary] <=> 3MOP [cytosol]

127. t_ABEE
   ABEE [boundary] <=> ABEE [cytosol]

128. t_Neu5Ac
   Neu5Ac [boundary] <=> Neu5Ac [cytosol]

129. t_Glycerol-3-phosphate
   Glycerol-3-phosphate [boundary] <=> Glycerol-3-phosphate [cytosol]

130. t_H+
   H+ [boundary] <=> H+ [cytosol]

131. t_indol
   indol [boundary] <=> indol [cytosol]

132. t_Nicotinamide ribonucleotide
   Nicotinamide ribonucleotide [boundary] <=> Nicotinamide ribonucleotide [cytosol]

133. t_PAN
   PAN [boundary] <=> PAN [cytosol]

134. t_Pyridoxal phosphate
   Pyridoxal phosphate [boundary] <=> Pyridoxal phosphate [cytosol]

135. t_Zn2+
   Zn2+ [boundary] <=> Zn2+ [cytosol]

136. t_1,2-Diacyl-sn-glycerol dioctadecanoyl
   1,2-Diacyl-sn-glycerol dioctadecanoyl [boundary] <=> 1,2-Diacyl-sn-glycerol dioctadecanoyl [cytosol]

137. t_meso-2,6-Diaminopimelate
   meso-2,6-Diaminopimelate [boundary] <=> meso-2,6-Diaminopimelate [cytosol]

138. t_L-Serine
   L-Serine [boundary] <=> L-Serine [cytosol]

139. t_D-Fructose
   D-Fructose [boundary] <=> D-Fructose [cytosol]

140. t_D-Mannose
   D-Mannose [boundary] <=> D-Mannose [cytosol]

141. t_Cholesterol
   Cholesterol [boundary] <=> Cholesterol [cytosol]

142. t_beta D-Galactose
   beta D-Galactose [boundary] <=> beta D-Galactose [cytosol]

143. t_L-Fucose
   L-Fucose [boundary] <=> L-Fucose [cytosol]

144. t_Arabinan
   Arabinan [boundary] <=> Arabinan [cytosol]

145. t_Starch
   Starch [boundary] <=> Starch [cytosol]

146. t_octanoate
   octanoate [boundary] <=> octanoate [cytosol]

147. t_Melibiose
   Melibiose [boundary] <=> Melibiose [cytosol]

148. t_Amylose
   Amylose [boundary] <=> Amylose [cytosol]

149. t_Raffinose_Melitose
   Melitose [boundary] <=> Melitose [cytosol]

150. t_Isovaleric_acid
   Isovaleric acid [boundary] <=> Isovaleric acid [cytosol]

151. t_H2O2
   H2O2 [boundary] <=> H2O2 [cytosol]

152. NADH dehydrogenase (ubiquinone-8 & 3 protons) (periplasm), EC 1.6.5.3
   NADH [cytosol] + 4 H+ [cytosol] + Ubiquinone-8 [cytosol] => NAD [cytosol] + Ubiquinol-8 [cytosol] + 3 H+ [extracellularC]

153. NADH:ubiquinone oxidoreductase, EC 1.6.5.3, 1.6.99.3
   QH2 [cytosol] => Q [cytosol] + 2 H+ [extracellularC]

154. NADH dehydrogenase (ubiquinone-8 & 4 protons), EC 1.6.5.3
   NADH [cytosol] + 5 H+ [cytosol] + Ubiquinone-8 [cytosol] => NAD [cytosol] + Ubiquinol-8 [cytosol] + 4 H+ [extracellularC]

155. NADH dehydrogenase (methylmenaquinone-7 & 4 protons), EC 1.6.5.3
   NADH [cytosol] + 5 H+ [cytosol] + methylmenaquinone 7 [cytosol] => NAD [cytosol] + methymenaquinol 7 [cytosol] + 4 H+ [extracellularC]

156. NADH dehydrogenase (ubiquinone-8 & 3.5 protons), EC 1.6.5.3
   NADH [cytosol] + 4.5 H+ [cytosol] + Ubiquinone-8 [cytosol] => NAD [cytosol] + Ubiquinol-8 [cytosol] + 3.5 H+ [extracellularC]

157. t_Sulfite
   Sulfite [boundary] <=> Sulfite [cytosol]

158. t_Nitrogen
   N2 [boundary] <=> N2 [cytosol]

Subsystem: Transport